Glutamine biosynthesis in archaeon GW2011 AR10

Genome GCA_000830275.1 (Other_Archaea); 2 of 6 orthologous groups present.

- GdhA, Glutamate dehydrogenase (COG0334; EC 1.4.1.2;EC 1.4.1.4): QT03_C0001G0190 (AJF59697.1, 376 aa)
- GlnA, Glutamine synthetase (COG0174; EC 6.3.1.2): QT03_C0001G1086 (AJF60570.1, 438 aa)
Not found in this genome: GltB1 (COG0067), GltB2 (COG0069), GltB3 (COG0070), GltD (COG0493)
